Reactions with no subsystem in Penicillium biforme (part 2 of 12)
Subsystem of Pbiforme (Penicillium-GEMs), a genome-scale metabolic model of Penicillium biforme. It holds 2447 reactions and 1751 genes.

reaction | equation | compartment | EC | gene rule | PMID
RXN__15810: [acyl-carrier-protein]-S-acyl-S-malonyltransferase | acetyl-CoA + a holo-[acyl-carrier protein] + malonyl-CoA + H+ => an acetoacetyl-[acp] + CO2 + 2 CoA | CCO-CYTOSOL | - | PbifFM169S014-1g04194 | -
RXN__15811: cAATRP synthetase | ATP + an acetoacetyl-[acp] + L-tryptophan => a holo-[acyl-carrier protein] + AMP + cyclo-acetoacetyl-L-tryptophan + diphosphate + 2 H+ | CCO-CYTOSOL | - | PbifFM169S014-1g04194 | -
RXN__16584: no name ENZRXN-23806 | a holo-[acyl-carrier protein] + ATP + 2-aminoisobutyrate => AMP + a 2-aminoisobutanoyl-[acp] + diphosphate | CCO-CYTOSOL | - | PbifFM169S006-3g02038 | -
RXN__16585: no name ENZRXN-23805 | ATP + fumiquinazoline F-indoline-3'-ol + a 2-aminoisobutanoyl-[acp] + H2O => AMP + fumiquinazoline F-indoline-3'-ol-2'-2-aminoisobutanoyl-[acp] + diphosphate + 3 H+ | CCO-CYTOSOL | - | PbifFM169S006-3g02038 | -
RXN__13259: no name ENZRXN-20236 | a reduced electron acceptor + a heptodecanoyl-[acp] + malonyl-CoA + H+ <=> a holo-[acyl-carrier protein] + an oxidized electron acceptor + 2 CO2 + CoA + 1-octadecene | CCO-CYTOSOL | - | PbifFM169S011-2g03440 | -
r1040: [ACP]acetyltransferase | a holo-[acyl-carrier protein] + 3-trans-undecenoyl-CoA <=> undecanoyl-[acp] + CoA | CCO-CYTOSOL | - | PbifFM169S005-1g01755 | -
r0874: 3-oxoacyl-[acyl-carrier-protein] synthase | undecanoyl-[acp] + a malonyl-[acp] => a holo-[acyl-carrier protein] + 3-oxotridecanoyl-[acp] + CO2 | CCO-CYTOSOL | - | PbifFM169S005-1g01756 | -
RXN__16882: no name ENZRXN-24055 | a holo-[acyl-carrier protein] + 9 malonyl-CoA + 9 H+ => 9 CO2 + 9 CoA + nonadecane-2,4,6,8,10,12,14,16,18-nononyl-[acp] | CCO-CYTOSOL | - | PbifFM169S108-1g12190 | -
RXN__16943: no name ENZRXN-24102 | nonadecane-2,4,6,8,10,12,14,16,18-nononyl-[acp] => 2-[4-(2,4-dihydroxy-6-methylphenyl)-2,4-dioxobutyl]-4,6-dihydroxybenzoyl-[acp] + 2 H2O | CCO-CYTOSOL | - | unknown gene | -
RXN__16933: no name ENZRXN-24103 | 2-[4-(2,4-dihydroxy-6-methylphenyl)-2,4-dioxobutyl]-4,6-dihydroxybenzoyl-[acp] => a holo-[acyl-carrier protein] + bikisocoumarin | CCO-CYTOSOL | - | unknown gene | -
RXN__16577: no name ENZRXN-23771 | a holo-[acyl-carrier protein] + malonamoyl-CoA + malonyl-CoA + 8 H+ => CO2 + CoA + 4-(3-acetyl-2,5,7,10-tetrahydroxy-4-oxo-3-hydroanthracen-2-yl)-3-oxobutanamyl-[acp] + 2 H2O | CCO-CYTOSOL | - | PbifFM169S076-1g10739 | -
RXN__16578: no name ENZRXN-23773 | 4-(3-acetyl-2,5,7,10-tetrahydroxy-4-oxo-3-hydroanthracen-2-yl)-3-oxobutanamyl-[acp] => a holo-[acyl-carrier protein] + 12a-deshydroxy-desmethylanthrotainin + H+ | CCO-CYTOSOL | - | PbifFM169S102-1g11981 | -
r1116: [ACP]acetyltransferase | a holo-[acyl-carrier protein] + gamma-linolenoyl-CoA <=> CoA + a gamma linolenoyl [acp] | CCO-CYTOSOL | - | PbifFM169S005-1g01755 | -
r1005: acyl-ACP-hydrolase | H2O + a gamma linolenoyl [acp] => a holo-[acyl-carrier protein] + alpha-linolenate | CCO-CYTOSOL | - | PbifFM169S005-1g01755 | -
RXN__16855: no name ENZRXN-24032 | acetyl-CoA + a holo-[acyl-carrier protein] + 6 malonyl-CoA + 6 H+ => 6 CO2 + 7 CoA + pentadecane-2,4,6,8,10,12,14-heptonyl-[acp] | CCO-CYTOSOL | - | PbifFM169S005-2g01848 or PbifFM169S011-2g03448 or PbifFM169S057-1g09455 or PbifFM169S062-1g09841 or PbifFM169S097-1g11814 | -
RXN__16856: no name ENZRXN-24052 | pentadecane-2,4,6,8,10,12,14-heptonyl-[acp] + NAD(P)H + H+ => a holo-[acyl-carrier protein] + 6-O-demethylfusarubinaldehyde + NAD(P)+ + 2 H2O | CCO-CYTOSOL | - | PbifFM169S005-2g01848 or PbifFM169S011-2g03448 or PbifFM169S057-1g09455 or PbifFM169S062-1g09841 or PbifFM169S097-1g11814 | -
ACP__S__ACETYLTRANSFER__RXN: no name ENZRXN3O-3 | acetyl-CoA + a holo-[acyl-carrier protein] => an acetyl-[acp] + CoA | CCO-CYTOSOL | - | PbifFM169S005-1g01755 | -
3__OXOACYL__ACP__SYNTH__BASE__RXN: no name ENZRXN3O-930 | an acetyl-[acp] + a malonyl-[acp] + H+ => a holo-[acyl-carrier protein] + an acetoacetyl-[acp] + CO2 | CCO-CYTOSOL | - | PbifFM169S005-1g01756 or PbifFM169S058-2g09504 | -
r1114: [ACP]acetyltransferase | a holo-[acyl-carrier protein] + an octadecenoyl-CoA (n-C18:1CoA) <=> octadecenoyl-[acp] + CoA | CCO-CYTOSOL | - | PbifFM169S005-1g01755 | -
r0825: oleate delta-12 desaturase | octadecenoyl-[acp] + NADH + oxygen => octadecadienoyl-[acp] + NAD+ + 2 H2O | CCO-CYTOSOL | - | PbifFM169S034-2g07223 | -
r0828: stearoyl-CoA 15-desaturase | octadecadienoyl-[acp] + NADH + oxygen => NAD+ + 2 H2O + a gamma linolenoyl [acp] | CCO-CYTOSOL | - | PbifFM169S158-2g13528 | -
r1012: acyl-ACP-hydrolase | octadecenoyl-[acp] + H2O => a holo-[acyl-carrier protein] + cis-2-octadecenoate | CCO-CYTOSOL | - | PbifFM169S005-1g01755 | -
r1081: [ACP]acetyltransferase | a holo-[acyl-carrier protein] + myristoyl-CoA <=> CoA + a myristoyl-[acp] | CCO-CYTOSOL | - | PbifFM169S005-1g01755 | -
RXN__17017: no name ENZRXN0-7989 | sn-glycerol 3-phosphate + a myristoyl-[acp] => a holo-[acyl-carrier protein] + 1-myristoylglycerol 3-phosphate | CCO-CYTOSOL | - | PbifFM169S034-2g07193 | -
r1110: [ACP]acetyltransferase | a holo-[acyl-carrier protein] + a hexadecenoyl-CoA (n-C16:1CoA) <=> hexadecenoyl-[acp] + CoA | CCO-CYTOSOL | - | PbifFM169S005-1g01755 | -
r0827: oleate delta-12 desaturase | hexadecenoyl-[acp] + NADH + oxygen => a (2E,7Z)-hexadeca-2,7-dienoyl-[acp] + NAD+ + 2 H2O | CCO-CYTOSOL | - | PbifFM169S034-2g07223 | -
RXN__16717: fusaric acid polyketide synthase | 3 acetyl-CoA + a holo-[acyl-carrier protein] + 3 NADPH + 3 H+ => CO2 + 3 CoA + a triketide-[acp] + 3 NADP+ + H2O | CCO-CYTOSOL | - | PbifFM169S007-1g02203 or PbifFM169S025-1g05966 | -
RXN__15897: no name ENZRXN-23166 | acetyl-CoA + a holo-[acyl-carrier protein] + 5 malonyl-CoA + 5 NADPH + 8 H+ + 2 S-adenosyl-L-methionine => 2 S-adenosyl-L-homocysteine + 5 CO2 + 6 CoA + 8,10-dimethyl-3-oxo-4,6,8-dodecatrienoyl-[acp] + 5 NADP+ + 4 H2O | CCO-CYTOSOL | - | PbifFM169S017-4g04785 or PbifFM169S045-2g08454 or PbifFM169S056-1g09369 or PbifFM169S180-1g13880 | -
r1071: [ACP]acetyltransferase | a holo-[acyl-carrier protein] + decanoyl-CoA <=> CoA + a decanoyl-[acp] | CCO-CYTOSOL | - | PbifFM169S005-1g01755 | -
RXN__9652: no name ENZRXN-15300 | a decanoyl-[acp] + malonyl-CoA + H+ => a 3-oxo-dodecanoyl-[acp] + CO2 + CoA | CCO-CYTOSOL | - | PbifFM169S005-1g01756 | -
r1069: acyl-ACP-hydrolase | a decanoyl-[acp] + H2O => a holo-[acyl-carrier protein] + decanoate | CCO-CYTOSOL | - | PbifFM169S005-1g01755 | -
r1066: [ACP]acetyltransferase | a holo-[acyl-carrier protein] + octanoyl-CoA <=> CoA + an octanoyl-[acp] | CCO-CYTOSOL | - | PbifFM169S005-1g01755 | -
r0838: 3-oxoacyl-[acyl-carrier-protein] synthase | a malonyl-[acp] + an octanoyl-[acp] => a 3-oxo-decanoyl-[acp] + a holo-[acyl-carrier protein] + CO2 | CCO-CYTOSOL | - | PbifFM169S005-1g01756 | -
RXN__16698: fusaridione synthetase | acetyl-CoA + a holo-[acyl-carrier protein] + malonyl-CoA + 5 NADPH + 7 H+ + S-adenosyl-L-methionine => S-adenosyl-L-homocysteine + CO2 + CoA + (5E,7E,9E,11E,13E)-3,7,11,13-tetramethylpentadeca-5,7,9,11,13-pentaene-2,4-dioyl-[acp] + 5 NADP+ + 5 H2O | CCO-CYTOSOL | - | PbifFM169S056-1g09366 or PbifFM169S143-1g13205 | -
RXN__16699: fusaridionone A synthetase | ATP + (5E,7E,9E,11E,13E)-3,7,11,13-tetramethylpentadeca-5,7,9,11,13-pentaene-2,4-dioyl-[acp] + L-tyrosine => a holo-[acyl-carrier protein] + AMP + fusaridione A + diphosphate + H+ | CCO-CYTOSOL | - | PbifFM169S056-1g09366 or PbifFM169S143-1g13205 | -
RXN__16700: no name RXN-16700 | fusaridione A + H2O => fusaridione A (open ring) | CCO-CYTOSOL | - | unknown gene | -
RXN0__947: no name ENZRXN3O-10771 | a [lipoyl-carrier protein]-L-lysine + an octanoyl-[acp] => a holo-[acyl-carrier protein] + a [lipoyl-carrier protein] N6-octanoyl-L-lysine + H+ | CCO-CYTOSOL | - | PbifFM169S033-1g07163 | -
RXN0__949: no name ENZRXN0-1087 | a [lipoyl-carrier protein] N6-octanoyl-L-lysine + 2 a reduced [2Fe-2S] ferredoxin + 2 S-adenosyl-L-methionine + 2 a sulfurated => 2 5'-deoxyadenosine + a [lipoyl-carrier protein]-N6-lipoyl-L-lysine + 2 L-methionine + 2 an oxidized [2Fe-2S] ferredoxin + 2 an unsulfurated | CCO-CYTOSOL | - | PbifFM169S033-1g07144 | -
RXN__14304: no name RXN-14304 | 5'-deoxyadenosine + phosphate <=> adenine + 5-deoxy-alpha-ribose 1-phosphate | CCO-CYTOSOL | - | PbifFM169S197-1g14124 | -
ADENPHOSPHOR__RXN: no name ADENPHOSPHOR-ENZRXN | adenosine + phosphate <=> adenine + alpha-D-ribose-1-phosphate | CCO-CYTOSOL | - | PbifFM169S066-1g10154 | -
ADENPRIBOSYLTRAN__RXN: no name ENZRXN3O-1487 | adenine + 5-phospho-alpha-D-ribose 1-diphosphate => AMP + diphosphate | CCO-CYTOSOL | - | PbifFM169S021-2g05456 | -
1.8.4.14__RXN: no name ENZRXN0-6403 | L-methionine + an oxidized thioredoxin + H2O <=> L-methionine-(R)-S-oxide + a reduced thioredoxin | CCO-CYTOSOL | - | PbifFM169S045-2g08449 | -
1.8.4.12__RXN: no name ENZRXN0-963 | an oxidized thioredoxin + a [protein]-L-methionine + H2O <=> a protein-L-methionine-(R)-S-oxide + a reduced thioredoxin | CCO-CYTOSOL | - | PbifFM169S037-1g07610 | -
r0432: ribonucleoside-triphosphate reductase | ATP + a reduced thioredoxin => dATP + an oxidized thioredoxin + H2O | CCO-CYTOSOL | - | PbifFM169S002-1g00680 | -
RIBONUCLEOSIDE__DIP__REDUCTI__RXN: no name ENZRXN66-1640 | a 2'-deoxyribonucleoside 5'-diphosphate + an oxidized thioredoxin + H2O <=> a reduced thioredoxin + a ribonucleoside diphosphate | CCO-CYTOSOL | - | PbifFM169S002-1g00680 | -
r1148: adenosine 3apos,5apos-bisphosphate,sulfite:oxidized-thioredoxin oxidoreductase (3apos-phosphoadenosine-5apos-phosphosulfate -forming) | 3'-phosphoadenylyl-sulfate + a reduced thioredoxin => adenosine 3',5'-bisphosphate + an oxidized thioredoxin + sulfite | CCO-CYTOSOL | - | PbifFM169S033-1g07142 | -
325__BISPHOSPHATE__NUCLEOTIDASE__RXN: no name ENZRXN0-6576 | adenosine 3',5'-bisphosphate + H2O => AMP + phosphate | CCO-CYTOSOL | - | PbifFM169S085-1g11236 | -
r0419: NADPH:oxidized-thioredoxin oxidoreductase | NADPH + an oxidized thioredoxin => NADP+ + a reduced thioredoxin | CCO-CYTOSOL | - | PbifFM169S013-1g03979 | -
r0434: ribonucleoside-triphosphate reductase | CTP + a reduced thioredoxin => dCTP + an oxidized thioredoxin + H2O | CCO-CYTOSOL | - | PbifFM169S002-1g00680 | -
DCTP__PYROPHOSPHATASE__RXN: no name ENZRXN0-6213 | dCTP + H2O => dCMP + diphosphate + H+ | CCO-CYTOSOL | - | PbifFM169S009-1g02921 or PbifFM169S063-1g09918 | -
DCMP__DEAMINASE__RXN: no name ENZRXN3O-1203 | dCMP + H+ + H2O => ammonium + dUMP | CCO-CYTOSOL | - | PbifFM169S175-1g13803 | -
THYMIDYLATESYN__RXN: no name ENZRXN-9564 | dUMP + a 5,10-methylene-tetrahydrofolate => a 7,8-dihydrofolate + dTMP | CCO-CYTOSOL | - | PbifFM169S012-1g03706 | -
DIHYDROFOLATEREDUCT__RXN: no name ENZRXN-23144 | a 7,8-dihydrofolate + NADPH + H+ => NADP+ + a tetrahydrofolate | CCO-CYTOSOL | - | PbifFM169S012-1g03706 | -
GLYOHMETRANS__RXN: no name ENZRXN3O-1420 | L-serine + a tetrahydrofolate <=> glycine + a 5,10-methylene-tetrahydrofolate + H2O | CCO-CYTOSOL | - | PbifFM169S008-3g02755 or PbifFM169S060-1g09651 | -
GLYRIBONUCSYN__RXN: no name ENZRXN3O-1656 | 5-phospho-beta-D-ribosylamine + ATP + glycine => N1-(5-phospho-beta-D-ribosyl)glycinamide + ADP + H+ + phosphate | CCO-CYTOSOL | - | PbifFM169S048-1g08710 | -
r0152: 10-formyltetrahydrofolate:5apos-phosphoribosylglycinamide formyltransferase | a 5,10-methenyltetrahydrofolate + N1-(5-phospho-beta-D-ribosyl)glycinamide + H2O => N2-formyl-N1-(5-phospho-beta-D-ribosyl)glycinamide + tetrahydropteroyl mono-L-glutamate | CCO-CYTOSOL | - | PbifFM169S011-2g03382 | -
FGAMSYN__RXN: no name ENZRXN66-2185 | N2-formyl-N1-(5-phospho-beta-D-ribosyl)glycinamide + ATP + L-glutamine + H2O => 2-(formamido)-N1-(5-phospho-beta-D-ribosyl)acetamidine + ADP + L-glutamate + H+ + phosphate | CCO-CYTOSOL | - | PbifFM169S039-1g07799 | -
AIRS__RXN: no name AIRS-ENZRXN | 2-(formamido)-N1-(5-phospho-beta-D-ribosyl)acetamidine + ATP => 5-amino-1-(5-phospho-beta-D-ribosyl)imidazole + ADP + H+ + phosphate | CCO-CYTOSOL | - | PbifFM169S048-1g08710 | -
AIRCARBOXY__RXN: no name ENZRXN66-155 | 5-amino-1-(5-phospho-beta-D-ribosyl)imidazole + CO2 => 5-amino-1-(5-phospho-D-ribosyl)imidazole-4-carboxylate + 2 H+ | CCO-CYTOSOL | - | PbifFM169S013-1g03814 | -
SAICARSYN__RXN: no name ENZRXN-787 | ATP + L-aspartate + 5-amino-1-(5-phospho-D-ribosyl)imidazole-4-carboxylate => ADP + H+ + 5'-phosphoribosyl-4-(N-succinocarboxamide)-5-aminoimidazole + phosphate | CCO-CYTOSOL | - | PbifFM169S020-1g05204 | -
AICARSYN__RXN: no name ENZRXN-788 | 5'-phosphoribosyl-4-(N-succinocarboxamide)-5-aminoimidazole => 5-amino-1-(5-phospho-D-ribosyl)imidazole-4-carboxamide + fumarate | CCO-CYTOSOL | - | PbifFM169S010-5g03208 | -
r0347: 10-formyltetrahydrofolate:5apos-phosphoribosyl-5-amino-4-imidazolecarboxamide formyltransferase | 5-formamido-1-(5-phospho-D-ribosyl)-imidazole-4-carboxamide + tetrahydropteroyl mono-L-glutamate <=> 5-amino-1-(5-phospho-D-ribosyl)imidazole-4-carboxamide + an N10-formyl-tetrahydrofolate | CCO-CYTOSOL | - | PbifFM169S024-1g05929 | -
AICARTRANSFORM__RXN: 5-aminoimidazole-4-carboxamide ribonucleotide transformylase | 5-amino-1-(5-phospho-D-ribosyl)imidazole-4-carboxamide + an N10-formyl-tetrahydrofolate => 5-formamido-1-(5-phospho-D-ribosyl)-imidazole-4-carboxamide + a tetrahydrofolate | CCO-CYTOSOL | - | PbifFM169S024-1g05929 | -
IMPCYCLOHYDROLASE__RXN: no name ENZRXN3O-1467 | 5-formamido-1-(5-phospho-D-ribosyl)-imidazole-4-carboxamide => IMP + H2O | CCO-CYTOSOL | - | PbifFM169S024-1g05929 | -
GCVT__RXN: no name ENZRXN-13782 | a [glycine-cleavage complex H protein] N6-aminomethyldihydrolipoyl-L-lysine + a tetrahydrofolate <=> ammonium + a [glycine-cleavage complex H protein] N6-dihydrolipoyl-L-lysine + a 5,10-methylene-tetrahydrofolate | CCO-CYTOSOL | - | PbifFM169S001-2g00237 | -
3__CH3__2__OXOBUTANOATE__OH__CH3__XFER__RXN: no name ENZRXN3O-91 | 3-methyl-2-oxobutanoate + a 5,10-methylene-tetrahydrofolate + H2O => 2-dehydropantoate + a tetrahydrofolate | CCO-CYTOSOL | - | PbifFM169S021-1g05379 or PbifFM169S085-1g11224 | -
2__DEHYDROPANTOATE__REDUCT__RXN: no name 2-DEHYDROPANTOATE-REDUCT-ENZRXN | 2-dehydropantoate + NADPH + H+ => (R)-pantoate + NADP+ | CCO-CYTOSOL | - | PbifFM169S057-1g09464 | -
PANTOATE__BETA__ALANINE__LIG__RXN: no name ENZRXN3O-1252 | ATP + beta-alanine + (R)-pantoate => AMP + (R)-pantothenate + diphosphate + H+ | CCO-CYTOSOL | - | PbifFM169S034-2g07192 | -
PANTOTHENATE__KIN__RXN: type III pantothenate kinase | ATP + (R)-pantothenate => (R)-4'-phosphopantothenate + ADP + H+ | CCO-CYTOSOL | - | PbifFM169S114-1g12388 | -
P__PANTOCYSLIG__RXN: no name ENZRXN3O-286 | (R)-4'-phosphopantothenate + CTP + L-cysteine => CMP + diphosphate + H+ + R-4'-phosphopantothenoyl-L-cysteine | CCO-CYTOSOL | - | PbifFM169S114-1g12392 | -
P__PANTOCYSDECARB__RXN: no name P-PANTOCYSDECARB-ENZRXN | H+ + R-4'-phosphopantothenoyl-L-cysteine => CO2 + 4'-phosphopantetheine | CCO-CYTOSOL | - | PbifFM169S004-1g01285 | -
PANTEPADENYLYLTRAN__RXN: no name ENZRXN-12676 | ATP + 4'-phosphopantetheine + H+ => 3'-dephospho-CoA + diphosphate | CCO-CYTOSOL | - | PbifFM169S106-1g12156 | -
DEPHOSPHOCOAKIN__RXN: no name DEPHOSPHOCOAKIN-ENZRXN | ATP + 3'-dephospho-CoA => ADP + CoA + H+ | CCO-CYTOSOL | - | PbifFM169S026-1g06107 | -
RXN66__555: no name ENZRXN66-19821 | (R)-4'-phosphopantothenate + ATP + L-cysteine => AMP + diphosphate + H+ + R-4'-phosphopantothenoyl-L-cysteine | CCO-CYTOSOL | - | PbifFM169S114-1g12392 | -
FORMATETHFLIG__RXN: no name ENZRXN-8882 | ATP + formate + a tetrahydrofolate => ADP + an N10-formyl-tetrahydrofolate + phosphate | CCO-CYTOSOL | - | PbifFM169S033-1g07105 | -
FORMYLTHFDEFORMYL__RXN: 10-formyltetrahydrofolate amidohydrolase | an N10-formyl-tetrahydrofolate + H2O => formate + H+ + a tetrahydrofolate | CCO-CYTOSOL | - | PbifFM169S097-1g11802 | -
RXN0__745: no name ENZRXN0-805 | ATP + formate + H+ => CO2 + dATP + H2O | CCO-CYTOSOL | - | - | -
1.2.1.2__RXN: no name ENZRXN-13984 | formate + NAD+ => CO2 + NADH | CCO-CYTOSOL | - | PbifFM169S066-1g10108 | -
r0157: formate:NAD+ oxidoreductase | formate + NAD+ => CO2 + NADH | CCO-CYTOSOL | - | PbifFM169S066-1g10108 | -
RXN0__746: no name ENZRXN0-804 | formate + GTP + H+ => CO2 + dGTP + H2O | CCO-CYTOSOL | - | - | -
DGTPTRIPHYDRO__RXN: no name DGTPTRIPHYDRO-ENZRXN | dGTP + H2O => 2'-deoxyguanosine + PPPi + H+ | CCO-CYTOSOL | - | PbifFM169S010-5g03276 | -
DEOXYGUANOSINE__KINASE__RXN: no name ENZRXN-21344 | ATP + 2'-deoxyguanosine => ADP + dGMP + H+ | CCO-CYTOSOL | - | - | -
GMKALT__RXN: no name ENZRXN66-4573 | ATP + dGMP => ADP + dGDP | CCO-CYTOSOL | - | PbifFM169S027-1g06303 | -
DGDPKIN__RXN: no name ENZRXN3O-4119 | ATP + dGDP => ADP + dGTP | CCO-CYTOSOL | - | PbifFM169S089-1g11457 | -
RXN0__385: no name RXN0-385 | dGTP + H2O => dGMP + diphosphate + H+ | CCO-CYTOSOL | - | PbifFM169S009-1g02921 or PbifFM169S063-1g09918 | -
RXN__14098: no name ENZRXN-21352 | 2'-deoxyguanosine + UTP <=> dGMP + H+ + UDP | CCO-CYTOSOL | - | - | -
RXN__14142_1: no name ENZRXN0-7734 | dGMP + H2O => 2'-deoxyguanosine + phosphate | CCO-CYTOSOL | - | PbifFM169S017-3g04765 or PbifFM169S017-3g04766 | -
RXN0__723: no name ENZRXN0-783 | CTP + formate + H+ => CO2 + dCTP + H2O | CCO-CYTOSOL | - | - | -
RXN__11453: no name ENZRXN-17818 | 2 formaldehyde + H2O <=> formate + methanol + H+ | CCO-CYTOSOL | - | PbifFM169S002-1g00565 | -
OXALATE__DECARBOXYLASE__RXN: no name ENZRXN-18663 | oxalate + H+ <=> CO2 + formate | CCO-CYTOSOL | - | PbifFM169S028-1g06451 | -
3.5.1.91__RXN: no name ENZRXN-18100 | N-benzylformamide + H2O <=> benzylamine + formate | CCO-CYTOSOL | - | PbifFM169S016-3g04499 or PbifFM169S055-1g09294 | -
NN__DIMETHYLFORMAMIDASE__RXN: no name NN-DIMETHYLFORMAMIDASE-RXN | N,N-Dimethylformamide + H2O <=> dimethylamine + formate | CCO-CYTOSOL | - | PbifFM169S143-1g13220 | -
METHANOL__DEHYDROGENASE__RXN: no name ENZRXN-23441 | methanol + NAD+ => formaldehyde + NADH + H+ | CCO-CYTOSOL | - | PbifFM169S040-1g07944 or PbifFM169S055-1g09303 | -
FORMALDEHYDE__DEHYDROGENASE__RXN: no name ENZRXN-4223 | formaldehyde + NAD+ + H2O => formate + NADH + 2 H+ | CCO-CYTOSOL | - | PbifFM169S002-1g00565 | -
r0158: D-xylulose-5-phosphate:formaldehyde glycolaldehydetransferase | dihydroxyacetone + D-glyceraldehyde 3-phosphate <=> formaldehyde + D-xylulose 5-phosphate | CCO-CYTOSOL | - | PbifFM169S003-3g01203 or PbifFM169S023-1g05728 or PbifFM169S090-1g11501 | -
FORMALDEHYDE__TRANSKETOLASE__RXN: no name ENZRXN-14007 | formaldehyde + D-xylulose 5-phosphate => dihydroxyacetone + D-glyceraldehyde 3-phosphate | CCO-CYTOSOL | - | PbifFM169S003-3g01203 or PbifFM169S090-1g11501 | -
GLYCERONE__KINASE__RXN: no name ENZRXN-19799 | ATP + dihydroxyacetone => ADP + glycerone phosphate + H+ | CCO-CYTOSOL | - | PbifFM169S002-1g00551 | -
RXN__15044: no name ENZRXN-22412 | glycerone phosphate + oleoyl-CoA => CoA + 1-oleoyl-2-lyso-glycerone phosphate | CCO-CYTOSOL | - | PbifFM169S118-1g12531 | -
RXN__15046: no name ENZRXN-22321 | 1-oleoyl-2-lyso-glycerone phosphate + NADPH + H+ => 1-oleyl-2-lyso-phosphatidate + NADP+ | CCO-CYTOSOL | - | PbifFM169S012-1g03683 or PbifFM169S068-1g10248 | -
QUINOLINATE__SYNTHA__RXN: no name ENZRXN-13365 | glycerone phosphate + 2-iminosuccinate => phosphate + quinolinate + 2 H2O | CCO-CYTOSOL | - | - | -
QUINOPRIBOTRANS__RXN: no name ENZRXN-13358 | 2 H+ + 5-phospho-alpha-D-ribose 1-diphosphate + quinolinate => CO2 + beta-nicotinate D-ribonucleotide + diphosphate | CCO-CYTOSOL | - | PbifFM169S132-2g12946 | -
NICONUCADENYLYLTRAN__RXN: no name ENZRXN3O-841 | ATP + beta-nicotinate D-ribonucleotide + H+ => nicotinate adenine dinucleotide + diphosphate | CCO-CYTOSOL | - | PbifFM169S240-1g14528 | -
NAD__SYNTH__NH3__RXN: no name NAD-SYNTH-NH3-ENZRXN | ammonium + ATP + nicotinate adenine dinucleotide => AMP + NAD+ + diphosphate + H+ | CCO-CYTOSOL | - | - | -
NAD__SYNTH__GLN__RXN: no name ENZRXN3O-846 | ATP + nicotinate adenine dinucleotide + L-glutamine + H2O => AMP + L-glutamate + NAD+ + diphosphate + H+ | CCO-CYTOSOL | - | PbifFM169S089-1g11437 | -
N__ACETYLTRANSFER__RXN: no name ENZRXN-22266 | acetyl-CoA + L-glutamate => N-acetyl-L-glutamate + CoA + H+ | CCO-CYTOSOL | - | PbifFM169S018-2g04915 or PbifFM169S004-1g01297 | -
ACETYLGLUTKIN__RXN: no name ACETYLGLUTKIN-ENZRXN | N-acetyl-L-glutamate + ATP => ADP + N-acetylglutamyl-phosphate | CCO-CYTOSOL | - | PbifFM169S015-1g04365 | -
N__ACETYLGLUTPREDUCT__RXN: no name N-ACETYLGLUTPREDUCT-ENZRXN | NADPH + N-acetylglutamyl-phosphate + H+ => N-acetyl-L-glutamate 5-semialdehyde + NADP+ + phosphate | CCO-CYTOSOL | - | PbifFM169S015-1g04365 | -
ACETYLORNTRANSAM__RXN: no name ENZRXN3O-1580 | N-acetyl-L-glutamate 5-semialdehyde + L-glutamate => 2-oxoglutarate + N-acetyl-L-ornithine | CCO-CYTOSOL | - | PbifFM169S010-4g03131 | -
RXN__15600: no name ENZRXN-22891 | 2-oxoglutarate + fusicocca-2,10(14)-diene-8beta,16-diol + oxygen => CO2 + 8beta-hydroxyfusicocca-1,10(14)-diene-16-al + succinate + H2O | CCO-CYTOSOL | - | PbifFM169S047-1g08669 or PbifFM169S165-1g13633 | -
RXN__15601: 8beta-hydroxyfusicocca-1,10(14)-dien-16-al reductase | 8beta-hydroxyfusicocca-1,10(14)-diene-16-al + NAD(P)H + H+ => fusicocca-1,10(14)-diene-8beta,16-diol + NAD(P)+ | CCO-CYTOSOL | - | PbifFM169S029-1g06609 or PbifFM169S044-1g08314 or PbifFM169S214-1g14315 | -
RXN__16208: no name RXN-16208 | gliotoxin + NAD(P)H + H+ <=> dithiolgliotoxin + NAD(P)+ | CCO-CYTOSOL | - | unknown gene | -
RXN__16211: no name ENZRXN-23429 | dithiolgliotoxin + S-adenosyl-L-methionine => S-adenosyl-L-homocysteine + mono(methylthio)gliotoxin + H+ | CCO-CYTOSOL | - | PbifFM169S030-1g06773 | -
RXN__16212: no name ENZRXN-23430 | mono(methylthio)gliotoxin + S-adenosyl-L-methionine => S-adenosyl-L-homocysteine + bis(methylthio)gliotoxin + H+ | CCO-CYTOSOL | - | PbifFM169S030-1g06773 | -
RXN__12457: no name ENZRXN-19305 | a 5,6-dihydrouracil47 in tRNA + NAD(P)+ <=> NAD(P)H + H+ + a uracil47 in tRNA | CCO-CYTOSOL | - | PbifFM169S064-2g10025 | -
RXN__16826: no name ENZRXN-23994 | 3-methylorcinaldehyde + NAD(P)H + oxygen + H+ => (2R,6Z)-2-hydroxy-6-(hydroxymethylidene)-2,5-dimethylcyclohex-4-ene-1,3-dione + NAD(P)+ + H2O | CCO-CYTOSOL | - | PbifFM169S030-1g06727 | -
RXN__16827: no name ENZRXN-23995 | 2-oxoglutarate + (2R,6Z)-2-hydroxy-6-(hydroxymethylidene)-2,5-dimethylcyclohex-4-ene-1,3-dione + oxygen => CO2 + stipitaldehyde + succinate + H2O | CCO-CYTOSOL | - | PbifFM169S030-1g06669 or PbifFM169S056-1g09372 or PbifFM169S099-1g11866 | -
RXN__16828: no name ENZRXN-23996 | stipitaldehyde + NADPH + oxygen + H+ => 1,6,8-trihydroxy-1H,3H-cyclohepta[c]furan-5-one + NADP+ + H2O | CCO-CYTOSOL | - | PbifFM169S027-1g06270 | -
RXN__16829: no name RXN-16829 | 1,6,8-trihydroxy-1H,3H-cyclohepta[c]furan-5-one + NADPH + oxygen => stipitalide + NADP+ + 2 H2O | CCO-CYTOSOL | - | unknown gene | -
RXN__16830: no name RXN-16830 | stipitalide + NADPH + oxygen + H+ => stipitaldehydate + NADP+ + H2O | CCO-CYTOSOL | - | unknown gene | -
RXN__16831: no name RXN-16831 | stipitaldehydate + NADPH + oxygen + H+ => stipitatonate + NADP+ + 2 H2O | CCO-CYTOSOL | - | unknown gene | -
STIPITATONATE__DECARBOXYLASE__RXN: no name ENZRXN-23997 | stipitatonate + H2O => CO2 + H+ + stipitatate | CCO-CYTOSOL | - | unknown gene | -
2.8.3.13__RXN: no name _2.8.3.13-RXN | 3-hydroxy-3-methylglutarate + succinyl-CoA <=> (S)-3-hydroxy-3-methylglutaryl-CoA + succinate | CCO-CYTOSOL | - | PbifFM169S038-1g07683 or PbifFM169S093-2g11624 | -
1.1.1.34__RXN: no name ENZRXN66-1024 | (S)-3-hydroxy-3-methylglutaryl-CoA + 2 NADPH + 2 H+ => CoA + (R)-mevalonate + 2 NADP+ | CCO-CYTOSOL | - | PbifFM169S071-1g10456 | -
MEVALDATE__REDUCTASE__RXN: no name MEVALDATE-REDUCTASE-RXN | (R)-mevalonate + NAD+ <=> mevaldate + NADH + H+ | CCO-CYTOSOL | - | PbifFM169S001-2g00340 | -
MEVALONATE__KINASE__RXN: no name ENZRXN-12487 | ATP + (R)-mevalonate => ADP + (R)-mevalonate 5-phosphate + H+ | CCO-CYTOSOL | - | PbifFM169S012-1g03628 | -
PHOSPHOMEVALONATE__KINASE__RXN: no name ENZRXN-12486 | ATP + (R)-mevalonate 5-phosphate => ADP + (R)-mevalonate diphosphate | CCO-CYTOSOL | - | PbifFM169S032-1g07032 | -
DIPHOSPHOMEVALONTE__DECARBOXYLASE__RXN: no name ENZRXN-951 | ATP + (R)-mevalonate diphosphate => ADP + CO2 + isopentenyl diphosphate + phosphate | CCO-CYTOSOL | - | PbifFM169S024-1g05833 | -
RXN__9106: no name ENZRXN-14710 | 7 isopentenyl diphosphate + (2E,6E)-farnesyl diphosphate => all-trans-decaprenyl diphosphate + 7 diphosphate | CCO-CYTOSOL | - | PbifFM169S020-1g05248 | -
RXN__9969: (2E,6E)-farnesyl diphosphate di-trans,poly-cis-polyprenyl diphosphate synthase | 13 isopentenyl diphosphate + (2E,6E)-farnesyl diphosphate => di-trans, poly-cis-polyprenyl diphosphate (C80) + 13 diphosphate | CCO-CYTOSOL | - | (PbifFM169S027-1g06245 and (PbifFM169S049-1g08787 or PbifFM169S118-1g12530)) or (PbifFM169S027-1g06245 and (PbifFM169S049-1g08787 or PbifFM169S118-1g12530)) | -
RXN__8813: no name ENZRXN-17874 | isopentenyl diphosphate + geranylgeranyl diphosphate => geranylfarnesyl diphosphate + diphosphate | CCO-CYTOSOL | - | PbifFM169S020-1g05248 or PbifFM169S020-1g05249 | -
RXN__17161: no name ENZRXN-24325 | geranylfarnesyl diphosphate => stellata-2,6,19-triene + diphosphate | CCO-CYTOSOL | - | unknown gene | -
RXN__17162: no name ENZRXN-24326 | stellata-2,6,19-triene + NADPH + oxygen + H+ => stellatic alcohol + NADP+ + H2O | CCO-CYTOSOL | - | unknown gene | -
RXN__17163: no name ENZRXN-24327 | stellatic alcohol + NADPH + oxygen + H+ => stellatic aldehyde + NADP+ + 2 H2O | CCO-CYTOSOL | - | unknown gene | -
RXN__17164: no name ENZRXN-24328 | stellatic aldehyde + NADPH + oxygen => stellatate + NADP+ + H2O | CCO-CYTOSOL | - | unknown gene | -
RXN__15427: no name ENZRXN-24207 | geranylfarnesyl diphosphate + H2O => ophiobolin F + diphosphate | CCO-CYTOSOL | - | PbifFM169S059-1g09568 | -
FPPSYN__RXN: no name ENZRXN-24208 | isopentenyl diphosphate + geranyl diphosphate => (2E,6E)-farnesyl diphosphate + diphosphate | CCO-CYTOSOL | - | PbifFM169S009-1g02904 or PbifFM169S023-1g05759 | -
FARNESYLTRANSTRANSFERASE__RXN: no name ENZRXN-16604 | isopentenyl diphosphate + (2E,6E)-farnesyl diphosphate => geranylgeranyl diphosphate + diphosphate | CCO-CYTOSOL | - | PbifFM169S059-1g09568 | -
RXN__17085: no name ENZRXN-24210 | geranylgeranyl diphosphate => phomopsene + diphosphate | CCO-CYTOSOL | - | unknown gene | -
RXN__17086: no name RXN-17086 | phomopsene => methyl phomopsenoate | CCO-CYTOSOL | - | unknown gene | -
RXN__3701: no name ENZRXN-12494 | geranylgeranyl diphosphate + a [protein]-L-cysteine <=> diphosphate + a [protein]-S-geranylgeranyl-L-cysteine | CCO-CYTOSOL | - | (PbifFM169S005-1g01836 or PbifFM169S002-1g00528) and PbifFM169S012-1g03612 | -
RXN__15494: no name ENZRXN-22754 | geranylgeranyl diphosphate + (1S,2R)-1-C-(indol-3-yl)glycerol 3-phosphate => 3-geranylgeranylindole + D-glyceraldehyde 3-phosphate + diphosphate | CCO-CYTOSOL | - | PbifFM169S127-1g12808 | -
RXN__15495: no name ENZRXN-22755 | 3-geranylgeranylindole + NADPH + oxygen + H+ => 10,11-epoxy-3-geranylgeranylindole + NADP+ + H2O | CCO-CYTOSOL | - | PbifFM169S127-1g12806 | -
RXN__15497: no name ENZRXN-22757 | 10,11-epoxy-3-geranylgeranylindole => emindole-SB | CCO-CYTOSOL | - | PbifFM169S127-1g12807 | -
RXN__15496: no name ENZRXN-22756 | emindole-SB + NADPH + oxygen + H+ => 14,15-epoxyemindole-SB + NADP+ + H2O | CCO-CYTOSOL | - | PbifFM169S127-1g12806 | -
RXN__15498: no name ENZRXN-22758 | 14,15-epoxyemindole-SB => paspaline | CCO-CYTOSOL | - | PbifFM169S127-1g12807 | -
TRANSALDOL__RXN: no name TRANSALDOLB-ENZRXN | D-sedoheptulose 7-phosphate + D-glyceraldehyde 3-phosphate <=> D-erythrose 4-phosphate + beta-D-fructofuranose 6-phosphate | CCO-CYTOSOL | - | PbifFM169S016-2g04443 | -
2TRANSKETO__RXN: no name ENZRXN-167 | D-erythrose 4-phosphate + D-xylulose 5-phosphate <=> beta-D-fructofuranose 6-phosphate + D-glyceraldehyde 3-phosphate | CCO-CYTOSOL | - | PbifFM169S023-1g05728 | -
MANNPISOM__RXN: no name ENZRXN-9441 | D-mannopyranose 6-phosphate <=> beta-D-fructofuranose 6-phosphate | CCO-CYTOSOL | - | PbifFM169S023-1g05784 | -
6PFRUCTPHOS__RXN: no name ENZRXN-13679 | ATP + beta-D-fructofuranose 6-phosphate => ADP + fructose 1,6-bisphosphate + H+ | CCO-CYTOSOL | - | PbifFM169S056-1g09405 | -
F16BDEPHOS__RXN_2: no name ENZRXN0-7743 | fructose 1,6-bisphosphate + H2O => beta-D-fructofuranose 6-phosphate + phosphate | CCO-CYTOSOL | - | PbifFM169S118-1g12525 | -
GLUCOSAMINE__6__P__DEAMIN__RXN: no name GLUCOSAMINE-6-P-DEAMIN-ENZRXN | alpha-D-glucosamine 6-phosphate + H2O <=> ammonium + beta-D-fructofuranose 6-phosphate | CCO-CYTOSOL | - | PbifFM169S046-1g08542 | -
r0178: D-mannose-6-phosphate aldose-ketose-isomerase | beta-D-fructofuranose 6-phosphate <=> alpha-D-mannopyranose 6-phosphate | CCO-CYTOSOL | - | PbifFM169S023-1g05784 | -
RXN__14815: no name ENZRXN-22046 | alpha-D-mannopyranose 6-phosphate <=> beta-D-mannopyranose 6-phosphate | CCO-CYTOSOL | - | PbifFM169S022-1g05617 | -
r0184: D-mannose 6-phosphate 1,6-phosphomutase | alpha-D-mannose 1-phosphate <=> alpha-D-mannopyranose 6-phosphate | CCO-CYTOSOL | - | PbifFM169S005-1g01811 | -
r0006: alpha-D-glucose 6-phosphate ketol-isomerase | alpha-D-glucose 6-phosphate <=> beta-D-fructofuranose 6-phosphate | CCO-CYTOSOL | - | PbifFM169S011-3g03555 | -
r0557: glucosamine-fructose-6-phosphate aminotransferase | beta-D-fructofuranose 6-phosphate + L-glutamine => alpha-D-glucosamine 6-phosphate + L-glutamate | CCO-CYTOSOL | - | PbifFM169S005-1g01782 | -
r0331: acetyl-CoA:D-glucosamine-6-phosphate N-acetyltransferase | acetyl-CoA + alpha-D-glucosamine 6-phosphate <=> CoA + N-acetyl-D-mannosamine 6-phosphate | CCO-CYTOSOL | - | PbifFM169S128-1g12834 | -
r0322: N-acetyl-D-glucosamine-6-phosphate amidohydrolase | N-acetyl-D-mannosamine 6-phosphate + H2O => acetate + alpha-D-glucosamine 6-phosphate | CCO-CYTOSOL | - | PbifFM169S046-1g08539 | -
3.5.1.98__RXN: no name _3.5.1.98-RXN | a [histone]-N6-acetyl-L-lysine + H2O <=> acetate + a [histone]-L-lysine | CCO-CYTOSOL | - | PbifFM169S003-1g00924 or PbifFM169S003-2g01044 or PbifFM169S026-1g06101 | -
3.11.1.2__RXN: no name ENZRXN-19354 | phosphonoacetate + H2O <=> acetate + H+ + phosphate | CCO-CYTOSOL | - | PbifFM169S163-1g13598 | -
RXN__17577: no name ENZRXN-24729 | ethyl acetate + H2O <=> acetate + ethanol + H+ | CCO-CYTOSOL | - | PbifFM169S019-2g05035 or PbifFM169S087-2g11372 | -
ACETYLSPERMIDINE__DEACETYLASE__RXN: no name ACETYLSPERMIDINE-DEACETYLASE-RXN | N8-acetylspermidine + H2O <=> acetate + spermidine | CCO-CYTOSOL | - | PbifFM169S012-1g03686 | -
SPERMACTRAN__RXN: no name SPERMACTRAN-ENZRXN | acetyl-CoA + spermidine => CoA + N1-acetylspermidine + H+ | CCO-CYTOSOL | - | PbifFM169S055-1g09328 | -
RXN__12091: no name ENZRXN-15804 | N1-acetylspermidine + oxygen + H2O => 3-acetamidopropanal + hydrogen peroxide + putrescine | CCO-CYTOSOL | - | PbifFM169S004-4g01534 | -
SPERMIDINESYN__RXN: no name ENZRXN-11900 | putrescine + S-adenosyl 3-(methylthio)propylamine => S-methyl-5'-thioadenosine + H+ + spermidine | CCO-CYTOSOL | - | PbifFM169S023-1g05737 | -
5__METHYLTHIOADENOSINE__PHOSPHORYLASE__RXN: no name ENZRXN-1482 | S-methyl-5'-thioadenosine + phosphate => adenine + S-methyl-5-thio-alpha-D-ribose 1-phosphate | CCO-CYTOSOL | - | PbifFM169S197-1g14123 or PbifFM169S197-1g14124 | -
5.3.1.23__RXN: no name ENZRXN-1502 | S-methyl-5-thio-alpha-D-ribose 1-phosphate => 5-methylthioribulose 1-phosphate | CCO-CYTOSOL | - | PbifFM169S005-1g01770 | -
R145__RXN: no name ENZRXN8J2-1924 | 5-methylthioribulose 1-phosphate => 5-(methylthio)-2,3-dioxopentyl 1-phosphate + H2O | CCO-CYTOSOL | - | PbifFM169S013-1g03995 | -
R82__RXN: no name ENZRXN-21713 | 5-(methylthio)-2,3-dioxopentyl 1-phosphate => 2-HYDROXY-3-KETO-5-METHYLTHIO-1-PHOSPHOP_CCO-CYTOSOL no name + H+ | CCO-CYTOSOL | - | - | -
R83__RXN: no name ENZRXN-21714 | 2-HYDROXY-3-KETO-5-METHYLTHIO-1-PHOSPHOP_CCO-CYTOSOL no name + H2O => 1,2-dihydroxy-5-(methylthio)pent-1-en-3-one + phosphate | CCO-CYTOSOL | - | - | -
R147__RXN: no name ENZRXN-1483 | 1,2-dihydroxy-5-(methylthio)pent-1-en-3-one + oxygen => 4-(methylthio)-2-oxobutanoate + formate + H+ | CCO-CYTOSOL | - | PbifFM169S115-1g12417 | -
RXN__14147: no name RXN-14147 | 2-oxoglutarate + L-methionine <=> 4-(methylthio)-2-oxobutanoate + L-glutamate | CCO-CYTOSOL | - | PbifFM169S050-2g08925 or PbifFM169S032-1g06930 or PbifFM169S129-1g12867 | -
ASPAMINOTRANS__RXN: no name ENZRXN-13124 | 2-oxoglutarate + L-aspartate <=> L-glutamate + oxaloacetate | CCO-CYTOSOL | - | PbifFM169S006-4g02072 or PbifFM169S150-1g13348 | -
PHEAMINOTRANS__RXN: no name PHEAMINOTRANS-ENZRXN | L-glutamate + 2-oxo-3-phenylpropanoate <=> 2-oxoglutarate + L-phenylalanine | CCO-CYTOSOL | - | PbifFM169S143-1g13211 | -
RXN__17381: no name ENZRXN-24513 | 2-oxoglutarate + oxygen + validamycin A => CO2 + validamycin B + succinate | CCO-CYTOSOL | - | PbifFM169S002-1g00693 | -
SUCCINATE____COA__LIGASE__GDP__FORMING__RXN_2: no name ENZRXN-14526 | CoA + GTP + succinate <=> GDP + phosphate + succinyl-CoA | CCO-CYTOSOL | - | PbifFM169S055-1g09273 and PbifFM169S105-2g12126 | -
RXN__14724: no name ENZRXN-21947 | glutarate + succinyl-CoA => glutaryl-CoA + succinate | CCO-CYTOSOL | - | PbifFM169S038-1g07683 or PbifFM169S093-2g11624 | -
GLUTARYL__COA__DEHYDROGENASE__RXN: no name ENZRXN-5541 | an oxidized electron-transfer flavoprotein + glutaryl-CoA + 2 H+ <=> CO2 + crotonyl-CoA + a reduced electron-transfer flavoprotein | CCO-CYTOSOL | - | PbifFM169S020-1g05259 | -
RXN__11667: (S)-3-hydroxybutanoyl-CoA dehydrogenase | (S)-3-hydroxybutanoyl-CoA <=> crotonyl-CoA + H2O | CCO-CYTOSOL | - | PbifFM169S004-2g01318 or PbifFM169S063-1g09934 | -
RXN__8957: no name ENZRXN-14486 | CO2 + crotonyl-CoA + NADPH => (2S)-ethylmalonyl-CoA + NADP+ | CCO-CYTOSOL | - | PbifFM169S018-1g04876 | -
RXN__11726: no name ENZRXN-18212 | crotonyl-CoA + NADPH + H+ => butanoyl-CoA + NADP+ | CCO-CYTOSOL | - | PbifFM169S018-1g04876 | -
RXN__12565: no name ENZRXN-19457 | acetyl-CoA + butanoyl-CoA => CoA + 3-oxohexanoyl-CoA | CCO-CYTOSOL | - | PbifFM169S023-1g05679 or PbifFM169S131-1g12919 | -
RXN__12570: no name ENZRXN-19458 | 3-oxohexanoyl-CoA + NADH + H+ => NAD+ + (S)-3-hydroxyhexanoyl-CoA | CCO-CYTOSOL | - | PbifFM169S012-1g03666 | -
RXN__12567: no name ENZRXN-19459 | (S)-3-hydroxyhexanoyl-CoA => trans-hex-2-enoyl-CoA + H2O | CCO-CYTOSOL | - | PbifFM169S011-2g03373 | -
r1032: carnitine O-acetyltransferase | butanoyl-CoA + L-carnitine <=> butyrylcarnitine + CoA | CCO-CYTOSOL | - | PbifFM169S164-1g13620 or PbifFM169S164-1g13621 | -
RXN__11734: no name ENZRXN-20452 | an oxidized electron-transfer flavoprotein + a medium-chain 2,3,4-saturated fatty acyl CoA + H+ <=> a reduced electron-transfer flavoprotein + a medium-chain trans-2,3-dehydroacyl-CoA | CCO-CYTOSOL | - | PbifFM169S014-1g04039 | -
1.5.5.1__RXN: no name ENZRXN66-963 | a reduced electron-transfer flavoprotein + a ubiquinone <=> an oxidized electron-transfer flavoprotein + H+ + an ubiquinol | CCO-CYTOSOL | - | PbifFM169S078-2g10867 | -
RXN__14131: no name ENZRXN-21370 | an oxidized electron-transfer flavoprotein + H+ + myristoyl-CoA => 2-trans-tetradecenoyl-CoA + a reduced electron-transfer flavoprotein | CCO-CYTOSOL | - | PbifFM169S014-1g04039 or PbifFM169S085-1g11269 | -
RXN__14273: trans-tetradec-2-enoyl-CoA hydratase | 2-trans-tetradecenoyl-CoA + H2O => (S)-3-hydroxytetradecanoyl-CoA | CCO-CYTOSOL | - | PbifFM169S041-1g08082 or PbifFM169S011-2g03373 | -
RXN__12507: no name RXN-12507 | (S)-3-hydroxytetradecanoyl-CoA + NAD+ => 3-oxo-myristoyl-CoA + NADH + H+ | CCO-CYTOSOL | - | PbifFM169S012-1g03666 or PbifFM169S017-3g04775 | -
RXN__14268: lauroyl-CoA acetyl-CoA acyltransferase | CoA + 3-oxo-myristoyl-CoA => acetyl-CoA + lauroyl-CoA | CCO-CYTOSOL | - | PbifFM169S023-1g05679 or PbifFM169S131-1g12919 | -
RXN__17035: isotrichodermol acetyltransferase | acetyl-CoA + isotrichodermol => CoA + isotrichodermin | CCO-CYTOSOL | - | PbifFM169S020-1g05143 | -
RXN__17036: no name ENZRXN-24288 | isotrichodermin + NADPH + oxygen + H+ => 15-decalonectrin + NADP+ + H2O | CCO-CYTOSOL | - | PbifFM169S012-1g03678 or PbifFM169S022-1g05538 or PbifFM169S044-1g08349 or PbifFM169S087-2g11358 | -
RXN__17863: no name ENZRXN-24943 | acetyl-CoA + an N-terminal L-seryl-[protein] => CoA + an N-terminal Nalpha-acetyl-L-seryl-[protein] + H+ | CCO-CYTOSOL | - | PbifFM169S062-1g09807 and PbifFM169S061-1g09763 | -
RXN__17039: 3,15-diacetoxyscirpenol acetyltransferase | acetyl-CoA + 3,15-diacetoxyscirpenol => CoA + 3,4,15-triacetoxyscirpenol | CCO-CYTOSOL | - | PbifFM169S072-1g10550 | -
RXN__17040: no name ENZRXN-24256 | 3,4,15-triacetoxyscirpenol + NADPH + oxygen + H+ => 3-acetylneosolaniol + NADP+ + H2O | CCO-CYTOSOL | - | PbifFM169S024-1g05888 or PbifFM169S083-1g11141 | -
RXN__17049: no name ENZRXN-24258 | 3,4,15-triacetoxyscirpenol + 2 NADPH + 2 oxygen + 2 H+ => 7,8-dihydroxy-3,4,15-triacetoxyscirpenol + 2 NADP+ + 2 H2O | CCO-CYTOSOL | - | PbifFM169S083-1g11141 | -
RXN__17050: no name RXN-17050 | 7,8-dihydroxy-3,4,15-triacetoxyscirpenol => 3,4,15-triacetylnivalenol | CCO-CYTOSOL | - | unknown gene | -
RXN__17053: 3,4,15-triacetylnivalenol 3-esterase | 3,4,15-triacetylnivalenol + H2O => acetate + 4,15-diacetylnivalenol + H+ | CCO-CYTOSOL | - | PbifFM169S096-1g11746 | -
RXN__17054: 4,15-diacetylnivalenol 15-esterase | 4,15-diacetylnivalenol + H2O => acetate + 4-acetylnivalenol + H+ | CCO-CYTOSOL | - | unknown gene | -
RXN__17055: no name RXN-17055 | 4-acetylnivalenol => nivalenol | CCO-CYTOSOL | - | unknown gene | -
r0055: acetyl-CoA hydrolase | acetyl-CoA + H2O => acetate + CoA | CCO-CYTOSOL | - | PbifFM169S059-2g09644 | -
MALSYN__RXN: no name MALATESYN-ENZRXN | acetyl-CoA + glyoxylate + H2O => CoA + (S)-malate + H+ | CCO-CYTOSOL | - | PbifFM169S010-5g03302 | -